Organism: Triticum dicoccoides
Source: MapMan bin assignment (PLAZA 5.0)

Genes assigned to this bin (2):
- TRIDC4AG055800
- TRIDC4BG052630

MapMan bin: Cell wall organisation > hemicellulose > xyloglucan > biosynthesis > 1,2-beta-galactosyltransferase (MUR3)
Identifier: 21.2.1.1.3
Parent bin: Cell wall organisation > hemicellulose > xyloglucan > biosynthesis
